Pathway: Teichoic acid biosynthesis - Cellulomonas dongxiuzhuiae
KEGG pathway cdon00552
Organism: Cellulomonas dongxiuzhuiae (Prokaryotes > Bacteria > Actinomycetota > Cellulomonas)
Derived from the reference map by orthology, which does not show that the pathway is active here.
Only part of this genome's gene assignments is listed here.
Class: Metabolism > Glycan biosynthesis and metabolism

Reactions
di-trans,poly-cis-Undecaprenyl diphosphate => di-trans,poly-cis-Undecaprenyl phosphate. di-trans,poly-cis-Undecaprenyl diphosphate + H2O <=> di-trans,poly-cis-Undecaprenyl phosphate + Orthophosphate (R05627, EC 3.6.1.27). Catalysed by undecaprenyl-diphosphatase: KKR89_10175.
UDP-N-acetyl-D-glucosamine + di-trans,poly-cis-Undecaprenyl phosphate => N-Acetyl-alpha-D-glucosaminyl-diphospho-ditrans,octacis-undecaprenol. UDP-N-acetyl-D-glucosamine + di-trans,poly-cis-Undecaprenyl phosphate <=> N-Acetyl-alpha-D-glucosaminyl-diphospho-ditrans,octacis-undecaprenol + UMP (R12859, EC 2.7.8.33). Catalysed by UDP-GlcNAc:undecaprenyl-phosphate/decaprenyl-phosphate GlcNAc-1-phosphate transferase: KKR89_05235.
